Receptor: ANK
Organism: Arabidopsis thaliana

Ligands in cell-cell communication lists:
1. AT2G43535: listed by PlantPhoneDB; from STRING
2. AT5G10760: listed by PlantPhoneDB; from STRING